# Arabinogalactan biosynthesis - Mycobacterium - Pseudonocardia broussonetiae
KEGG pathway pbro00572
Organism: Pseudonocardia broussonetiae (Prokaryotes > Bacteria > Actinomycetota > Pseudonocardia)
Projected from a reference pathway through KEGG orthologs, so not all of it need apply to this organism.
Class: Metabolism > Glycan biosynthesis and metabolism

[Galactofuranan biosynthesis, decaprenyl phosphate + UDP-GlcNAc (+ dTDP-Rha/UDP-Galf) => GL-5 (module M00888, complete in this genome)]
1. Decaprenol phosphate + UDP-N-acetyl-D-glucosamine => GlcNAc-pyrophosphoryldecaprenol. UDP-N-acetyl-D-glucosamine + Decaprenol phosphate <=> UMP + GlcNAc-pyrophosphoryldecaprenol (R12075, EC 2.7.8.35). Catalysed by UDP-GlcNAc:undecaprenyl-phosphate/decaprenyl-phosphate GlcNAc-1-phosphate transferase: HOP40_14435.
2. GlcNAc-pyrophosphoryldecaprenol + dTDP-L-rhamnose => Rhamnosyl-N-acetyl-glucosaminyl-decaprenyl diphosphate. dTDP-L-rhamnose + GlcNAc-pyrophosphoryldecaprenol <=> dTDP + Rhamnosyl-N-acetyl-glucosaminyl-decaprenyl diphosphate (R12077, EC 2.4.1.289). Catalysed by N-acetylglucosaminyl-diphospho-decaprenol L-rhamnosyltransferase: HOP40_13530.
3. Rhamnosyl-N-acetyl-glucosaminyl-decaprenyl diphosphate + UDP-alpha-D-galactofuranose => Glycolipid 3. UDP-alpha-D-galactofuranose + Rhamnosyl-N-acetyl-glucosaminyl-decaprenyl diphosphate <=> UDP + Glycolipid 3 (R12078, EC 2.4.1.287). Catalysed by rhamnopyranosyl-N-acetylglucosaminyl-diphospho-decaprenol beta-1,3/1,4-galactofuranosyltransferase: HOP40_07135.
4. Glycolipid 3 => Glycolipid 4. UDP-alpha-D-galactofuranose + Glycolipid 3 <=> UDP + Glycolipid 4 (R12079, EC 2.4.1.287). Catalysed by rhamnopyranosyl-N-acetylglucosaminyl-diphospho-decaprenol beta-1,3/1,4-galactofuranosyltransferase: HOP40_07135.
5. Glycolipid 4 => Glycolipid 5. UDP-alpha-D-galactofuranose + Glycolipid 4 <=> UDP + Glycolipid 5 (R12080, EC 2.4.1.288). Catalysed by galactofuranosylgalactofuranosylrhamnosyl-N-acetylglucosaminyl-diphospho-decaprenol beta-1,5/1,6-galactofuranosyltransferase: HOP40_07225, HOP40_07235.

[Other genes on the map]
- HOP40_07215: hypothetical protein [K13687; EC 2.4.2.-]
- HOP40_14685: DUF2029 domain-containing protein [K16647; EC 2.4.2.47]

[Modules complete in this genome]
- Galactofuranan biosynthesis, decaprenyl phosphate + UDP-GlcNAc (+ dTDP-Rha/UDP-Galf) => GL-5 (M00888)
